Cysteine biosynthesis in Bibersteinia trehalosi USDA-ARS-USMARC-192

Genome GCF_000347595.1 (Gammaproteobacteria); 3 of 8 orthologous groups present.

- CysJ, Sulfite reductase alpha subunit (flavoprotein) (COG0369; EC 1.8.1.2): WQG_RS06485 (WP_015432709.1, 517 aa)
- CysE, Serine acetyltransferase (COG1045; EC 2.3.1.30): WQG_RS02595 (WP_015431932.1, 272 aa)
- CysK, Cysteine synthase (COG0031; EC 2.5.1.47): WQG_RS02120 (WP_015431835.1, 316 aa)
Not found in this genome: CysN (COG2895), MET3 (COG2046), CysC (COG0529), CysH (COG0175), CysI (COG0155)
